One subsystem of EMBL GEMs Azospirillum brasilense Sp 7, a genome-scale metabolic model of Azospirillum brasilense Sp 7: 4 reactions and 5 genes.
The model file names no subsystems; reactions are grouped by the subsystem or pathway that their identifiers have in BiGG, VMH, KEGG or MetaCyc, so a group may be only a fragment of its pathway.

1. 3-hydroxyacyl-CoA dehydratase (3-hydroxyisobutyryl-CoA) (mitochondria), EC 4.2.1.17
   H2O + 2-Methylprop-2-enoyl-CoA → (S)-3-Hydroxyisobutyryl-CoA  (cytosol)

2. 2 Methylprop 2 enoyl CoA  2 Methylbut 2 enoyl CoA, EC 4.2.1.17
   H2O + Trans-2-Methylbut-2-enoyl-CoA ⇌ (S)-3-Hydroxy-2-methylbutyryl-CoA  (cytosol)
   Genes: OH82_RS15300 or OH82_RS24940

3. 3 hydroxyacyl CoA dehydrogenase  2 Methylacetoacetyl CoA, EC 1.1.1.35
   Nicotinamide adenine dinucleotide + (S)-3-Hydroxy-2-methylbutyryl-CoA ⇌ H+ + Nicotinamide adenine dinucleotide - reduced + 2-Methyl-3-acetoacetyl-CoA  (cytosol)
   Genes: OH82_RS20050

4. 2-Methylacetyl-CoA thiolase, EC 2.3.1.9
   Coenzyme A + 2-Methyl-3-acetoacetyl-CoA → Acetyl-CoA + Propanoyl-CoA  (cytosol)
   Genes: OH82_RS20055 or OH82_RS30985

Genes: OH82_RS15300, OH82_RS24940, OH82_RS20050, OH82_RS20055, OH82_RS30985

Subsystem: Valine, leucine and isoleucine degradation